mevalonate pathway I in Roseitalea porphyridii
Subsystem of Roseitalea-porphyridii (paromita98/RECONSTRUCTION-OF-GENOME-SCALE-METABOLIC-MODEL), a genome-scale metabolic model of Roseitalea porphyridii. It holds 4 reactions and 3 genes.

1. Acetyl-CoA:acetyl-CoA C-acetyltransferase (rxn00178_c0), EC 2.3.1.9
   2 Acetyl-CoA <-> CoA + Acetoacetyl-CoA  (cytosol)
   Genes: NZ_CP036532_1_2287126_2288313 or NZ_CP036532_1_377404_378609 or NZ_CP036532_1_97785_96613
   KEGG R00238; MetaNetX MNXR95194

2. Isopentenyl-diphosphate delta3-delta2-isomerase (rxn00830_c0), EC 5.3.3.2
   Isopentenyldiphosphate <-> DMAPP  (cytosol)
   KEGG R01123; MetaNetX MNXR100796

3. butanoyl-CoA:acetyl-CoA C-butanoyltransferase (rxn00874_c0), EC 2.3.1.9, 2.3.1.16
   Acetyl-CoA + Butyryl-CoA <-> CoA + 3-Oxohexanoyl-CoA  (cytosol)
   KEGG R01177; MetaNetX MNXR95196

4. Isopentenyl phosphate isomerase (rxn13773_c0), EC 5.3.3.2
   Isopentenyl phosphate <-> DMAP  (cytosol)